Carbohydrate-active enzymes of one genome, by CAZy family (locus or protein name [GenBank protein]).
Glycoside Hydrolases (GH) in 14 proteins; GlycosylTransferases (GT) in 17 proteins; Carbohydrate Esterases (CE) in 1 proteins; Carbohydrate-Binding Modules (CBM) in 4 proteins

GH1 (1): ACMVYO_04395 (LacG) [XOF59462.1]
GH13 (2): ACMVYO_08370 (TreC) [XOF57717.1]; ACMVYO_01610 [XOF58664.1]
GH32 (1): ACMVYO_03685 [XOF59024.1]
GH73 (6): ACMVYO_06710 [XOF57421.1]; ACMVYO_05170 [XOF59294.1]; ACMVYO_02805 [XOF58897.1]; ACMVYO_10975 [XOF58196.1]; ACMVYO_00040 [XOF58371.1]; ACMVYO_11080 [XOF58214.1]
GHnc (4): ACMVYO_03940 [XOF59065.1]; ACMVYO_04445 [XOF59153.1]; ACMVYO_03525 [XOF59453.1]; ACMVYO_05660 [XOF59384.1]
GT2 (5): ACMVYO_09425 [XOF57899.1]; ACMVYO_07210 [XOF57508.1]; ACMVYO_09410 [XOF57896.1]; ACMVYO_09680 [XOF57946.1]; ACMVYO_07205 [XOF57507.1]
GT4 (4): ACMVYO_01410 (BshA) [XOF58626.1]; ACMVYO_05415 [XOF59341.1]; ACMVYO_07560 [XOF57575.1]; ACMVYO_06245 [XOF59472.1]
GT26 (1): ACMVYO_09390 (TarA) [XOF57892.1]
GT28 (2): ACMVYO_10680 [XOF58139.1]; ACMVYO_01245 [XOF58597.1]
GT51 (3): ACMVYO_03320 (SgtB) [XOF58956.1]; ACMVYO_02630 [XOF58862.1]; ACMVYO_01370 [XOF58618.1]
GT119 (2): ACMVYO_11395 (FtsW) [XOF58276.1]; ACMVYO_03885 [XOF59055.1]
CE9 (1): ACMVYO_07035 (NagA) [XOF57481.1]
CBM50 (1): ACMVYO_01510 (EbpS) [XOF58645.1]
CBM50+CBM50 (2): ACMVYO_09930 [XOF57996.1]; ACMVYO_09505 [XOF57914.1]
CBM50+CBM50+CBM50 (1): ACMVYO_08320 [XOF57708.1]

Name of this entry: Staphylococcus hominis YSMAS1_1_D4.